One subsystem of EMBL GEMs Bryobacter aggregatus MPL3, a genome-scale metabolic model of Bryobacter aggregatus MPL3: 3 reactions and 7 genes.
The model file names no subsystems; reactions are grouped by the subsystem or pathway that their identifiers have in BiGG, VMH, KEGG or MetaCyc, so a group may be only a fragment of its pathway.

reaction | equation | compartment | EC | gene rule | PMID
Glycolate oxidase | Glycolate + O2 => Glyoxylate + Hydrogen peroxide | cytosol | 1.1.3.15 | WP_031495011.1 or (WP_031498847.1 and WP_031500440.1 and WP_080507781.1) | -
Glyoxylate oxidase | Glyoxylate + H2O + NAD+ => 2 H+ + NADH + Oxalate | cytosol | - | WP_035957807.1 or WP_051670326.1 | -
Glycine oxidase | Glycine + H2O + O2 => Glyoxylate + Hydrogen peroxide + Ammonium | cytosol | 1.4.3.19, 1.4.3.3 | WP_031499529.1 | -

Genes: WP_035957807.1, WP_051670326.1, WP_031495011.1, WP_031498847.1, WP_031500440.1, WP_080507781.1, WP_031499529.1

Subsystem: Glyoxylate and dicarboxylate metabolism